Pyridoxal 5'-phosphate salvage in Rufibacter hautae

Class: Cofactor metabolism. Proteins placed by automatic annotation (unreviewed entries).

Sub-pathway: pyridoxal 5'-phosphate from pyridoxine 5'-phosphate
Step 1 of 1: pyridoxal 5'-phosphate synthase (EC 1.4.3.5). Genes: pdxH (FOA19_12890, A0A5B6TFY0)
  pyridoxine 5'-phosphate + O2 = pyridoxal 5'-phosphate + H2O2 [RHEA:15149]
  pyridoxamine 5'-phosphate + O2 + H2O = pyridoxal 5'-phosphate + H2O2 + NH4(+) [RHEA:15817]
